Organism: Tropheryma whipplei str. Twist. Proteins placed by automatic annotation (unreviewed entries).

Sub-pathway: menaquinol from 1,4-dihydroxy-2-naphthoate
Step 1 of 2: 1,4-dihydroxy-2-naphthoate polyprenyltransferase (EC 2.5.1.74). Genes: menA (TWT_070, Q83H01)
  an all-trans-polyprenyl diphosphate + 1,4-dihydroxy-2-naphthoate + H(+) = a 2-demethylmenaquinol + CO2 + diphosphate [RHEA:26478]

Not placed at a step:
Member: 2-succinyl-5-enolpyruvyl-6-hydroxy-3-cyclohexene-1-carboxylic-acid synthase (EC 2.2.1.9). Genes: menD (TWT_068, Q83H03)
  isochorismate + 2-oxoglutarate + H(+) = 5-enolpyruvoyl-6-hydroxy-2-succinyl-cyclohex-3-ene-1-carboxylate + CO2 [RHEA:25593]
Member: 1,4-dihydroxy-2-naphthoyl-CoA synthase (EC 4.1.3.36). Genes: menB (TWT_110, Q83GX0)
  2-succinylbenzoyl-CoA + H(+) = 1,4-dihydroxy-2-naphthoyl-CoA + H2O [RHEA:26562]

Pathway: menaquinone biosynthesis (quinol/quinone metabolism) in Tropheryma whipplei str. Twist.
